Nucleotide Metabolism in Thalassospira xiamenensis M 5 DSM 17429
Subsystem of EMBL GEMs Thalassospira xiamenensis M 5 DSM 17429, a genome-scale metabolic model of Thalassospira xiamenensis M 5 DSM 17429. It holds 3 reactions and 4 genes.
The model file names no subsystems; reactions are grouped by the subsystem or pathway that their identifiers have in BiGG, VMH, KEGG or MetaCyc, so a group may be only a fragment of its pathway.

1. Adenylate kinase (Inorganic triphosphate), EC 2.7.4.3
   AMP + Inorganic triphosphate <=> ADP + Diphosphate  (cytosol)
   Genes: WP_007091486.1

2. CMP deaminase, EC 3.5.4.12
   CMP + H+ + H2O => Ammonium + UMP  (cytosol)
   Genes: WP_007091653.1

3. CTP synthase  NH3, EC 6.3.4.2
   ATP + Ammonium + UTP => ADP + CTP + 2 H+ + Phosphate  (cytosol)
   Genes: WP_007089464.1 or WP_007092025.1

Genes: WP_007091486.1, WP_007091653.1, WP_007089464.1, WP_007092025.1